L-cysteine biosynthesis in Alloyangia pacifica

Class: Amino-acid biosynthesis. Proteins placed by automatic annotation (unreviewed entries).

Sub-pathway: L-cysteine from L-serine
Step 1 of 2: serine O-acetyltransferase (EC 2.3.1.30). Genes: SAMN04488050_101810 (A0A1I6PWC1)
  L-serine + acetyl-CoA = O-acetyl-L-serine + CoA [RHEA:24560]

Not placed at a step:
Other members. Genes: SAMN04488050_113200 (A0A1I6VZA6)
